# Lysine degradation - Dehalogenimonas formicexedens
KEGG pathway dfo00310
Organism: Dehalogenimonas formicexedens (Prokaryotes > Bacteria > Chloroflexota > Dehalogenimonas)
The steps and any description are KEGG's general ones. This genome's genes are matched to them by orthology.
Class: Metabolism > Amino acid metabolism

## Reactions
* Acetoacetyl-CoA => Acetyl-CoA. 2 Acetyl-CoA <=> CoA + Acetoacetyl-CoA (R00238, EC 2.3.1.9). Catalysed by acetyl-CoA C-acetyltransferase: atoB|fadA (Dform_02193).
* L-Lysine <=> D-Lysine (R00460, EC 5.1.1.10). Catalysed by amino-acid racemase: Dform_01595.
* L-Lysine <=> (3S)-3,6-Diaminohexanoate (R00461, EC 5.4.3.2). Catalysed by lysine 2,3-aminomutase: kamA (Dform_01067).
